# Secondary metabolism > phenolics > coumarin biosynthesis > coumarin synthase (COSY)

Organism: Punica granatum
Source: MapMan bin assignment (PLAZA 5.0)

Genes assigned to this bin (1):
- PGR004G0540

Identifier: 9.2.3.1
Parent bin: Secondary metabolism > phenolics > coumarin biosynthesis
